A KEGG organism pathway
Organism: Virgibacillus salarius (Prokaryotes > Bacteria > Bacilli > Virgibacillus)
Derived from the reference map by orthology, which does not show that the pathway is active here.
Only part of this genome's gene assignments is listed here.

Reaction sequence 1 (genes listed for only part of it):
(1) L-Ornithine <=> L-Glutamate 5-semialdehyde. L-Ornithine + 2-Oxoglutarate <=> L-Glutamate 5-semialdehyde + L-Glutamate (R00667, EC 2.6.1.13). Catalysed by ornithine--oxo-acid transaminase: PD280_20735.
(2) L-Glutamate 5-semialdehyde <=> (S)-1-Pyrroline-5-carboxylate. L-Glutamate 5-semialdehyde <=> (S)-1-Pyrroline-5-carboxylate + H2O (R03314). Non-enzymatic.
(3) (S)-1-Pyrroline-5-carboxylate <=> L-Proline. L-Proline + NAD+ <=> (S)-1-Pyrroline-5-carboxylate + NADH + H+ (R01248, EC 1.5.1.2). Catalysed by pyrroline-5-carboxylate reductase: proC (PD280_06375). Alternatively: L-Proline + NADP+ <=> (S)-1-Pyrroline-5-carboxylate + NADPH + H+ (R01251, EC 1.5.1.2). Catalysed by pyrroline-5-carboxylate reductase: proC.
(4) L-Proline => (S)-1-Pyrroline-5-carboxylate. Reaction R01253.

Reaction sequence 2 (genes listed for only part of it):
(1) L-Arginine => Agmatine. Reaction R00566.
(2) Agmatine => Putrescine. Agmatine + H2O <=> Putrescine + Urea (R01157, EC 3.5.3.11). Catalysed by agmatinase: speB (PD280_09350).
(3) New starting compound: S-Adenosyl-L-methionine => S-Adenosylmethioninamine. S-Adenosyl-L-methionine + H+ <=> S-Adenosylmethioninamine + CO2 (R00178, EC 4.1.1.50). Catalysed by S-adenosylmethionine decarboxylase: speD (PD280_14040).
(4) S-Adenosylmethioninamine + Putrescine => Spermidine. Reaction R01920.

Further reactions:
  L-Glutamate => L-Glutamyl 5-phosphate. ATP + L-Glutamate <=> ADP + L-Glutamyl 5-phosphate (R00239, EC 2.7.2.11). Catalysed by glutamate 5-kinase: proB (PD280_21955).
  L-Glutamate 5-semialdehyde => L-Glutamate. L-Glutamate 5-semialdehyde + NADP+ + H2O <=> L-Glutamate + NADPH + H+ (R13148, EC 1.2.1.88). Catalysed by 1-pyrroline-5-carboxylate dehydrogenase: pruA (PD280_10860).
  L-Arginine => L-Ornithine. L-Arginine + H2O <=> L-Ornithine + Urea (R00551, EC 3.5.3.1). Catalysed by arginase: rocF (PD280_04650).
  L-Glutamate 5-semialdehyde => L-Glutamate. L-Glutamate 5-semialdehyde + NAD+ + H2O <=> L-Glutamate + NADH + H+ (R00245, EC 1.2.1.88). Catalysed by 1-pyrroline-5-carboxylate dehydrogenase: pruA.
  (S)-1-Pyrroline-5-carboxylate => L-Glutamate. (S)-1-Pyrroline-5-carboxylate + NAD+ + 2 H2O <=> L-Glutamate + NADH + H+ (R00707, EC 1.2.1.88). Catalysed by 1-pyrroline-5-carboxylate dehydrogenase: pruA.
  L-1-Pyrroline-3-hydroxy-5-carboxylate => Hydroxyproline. Hydroxyproline + NAD+ <=> L-1-Pyrroline-3-hydroxy-5-carboxylate + NADH + H+ (R03291, EC 1.5.1.2). Catalysed by pyrroline-5-carboxylate reductase: proC.
  L-1-Pyrroline-3-hydroxy-5-carboxylate => Hydroxyproline. Hydroxyproline + NADP+ <=> L-1-Pyrroline-3-hydroxy-5-carboxylate + NADPH + H+ (R03293, EC 1.5.1.2). Catalysed by pyrroline-5-carboxylate reductase: proC.
  L-4-Hydroxyglutamate semialdehyde => L-erythro-4-Hydroxyglutamate. L-erythro-4-Hydroxyglutamate + NADH + H+ <=> L-4-Hydroxyglutamate semialdehyde + NAD+ + H2O (R05051, EC 1.2.1.88). Catalysed by 1-pyrroline-5-carboxylate dehydrogenase: pruA.
  L-erythro-4-Hydroxyglutamate => (4R)-4-Hydroxy-2-oxoglutarate. D-Aspartate + (4R)-4-Hydroxy-2-oxoglutarate <=> Oxaloacetate + L-erythro-4-Hydroxyglutamate (R05053, EC 2.6.1.21). Catalysed by D-alanine transaminase: dat (PD280_21625).
  L-1-Pyrroline-3-hydroxy-5-carboxylate => L-erythro-4-Hydroxyglutamate. L-1-Pyrroline-3-hydroxy-5-carboxylate + NAD+ + 2 H2O <=> L-erythro-4-Hydroxyglutamate + NADH + H+ (R04444, EC 1.2.1.88). Catalysed by 1-pyrroline-5-carboxylate dehydrogenase: pruA.
  L-1-Pyrroline-3-hydroxy-5-carboxylate => L-erythro-4-Hydroxyglutamate. L-1-Pyrroline-3-hydroxy-5-carboxylate + NADP+ + 2 H2O <=> L-erythro-4-Hydroxyglutamate + NADPH + H+ (R04445, EC 1.2.1.88). Catalysed by 1-pyrroline-5-carboxylate dehydrogenase: pruA.
  D-Proline => 1-Pyrroline-2-carboxylate. D-Proline + Oxygen <=> 1-Pyrroline-2-carboxylate + Hydrogen peroxide (R02894, EC 1.4.3.3). Catalysed by D-amino-acid oxidase: PD280_04580.

Name of this pathway: Arginine and proline metabolism - Virgibacillus salarius
KEGG pathway vss00330
Class: Metabolism > Amino acid metabolism

Modules complete in this genome:
  Proline biosynthesis, glutamate => proline (M00015)
  Proline metabolism (M00972)
